EMBL GEMs Lactobacillus mellis Hon2: Membrane bioenergetics
Organism: Lactobacillus mellis Hon2
3 reactions and 4 genes.
The model file names no subsystems; reactions are grouped by the subsystem or pathway that their identifiers have in BiGG, VMH, KEGG or MetaCyc, so a group may be only a fragment of its pathway.

1. FMN reductase  NADPH dependent
   FMN + H+ + NADPH → NADP+ + Flavin mononucleotide reduced  (cytosol)
   Genes: WP_045923313.1

2. Menaquinol oxidase  71 protons
   2 H+ [cytosol] + 0.5 O2 [cytosol] + Menaquinol 7 [cytosol] → H2O [cytosol] + 2 H+ [extracellular space] + Menaquinone 7 [cytosol]
   Genes: WP_045923385.1 and WP_045923386.1

3. NADH dehydrogenase  Menaquinone 7  no proton
   H+ + NADH + Menaquinone 7 → NAD+ + Menaquinol 7  (cytosol)
   Genes: WP_045923394.1

Genes: WP_045923385.1, WP_045923386.1, WP_045923313.1, WP_045923394.1